AGORA2 Serratia liquefaciens FDAARGOS 125: Tryptophan metabolism
Organism: Serratia liquefaciens FDAARGOS 125
13 reactions and 13 genes.

1. 3-Hydroxyanthranilate 3, 4-Dioxygenase, EC 1.13.11.6
   3-hydroxyanthranilate + O2 => cis,cis-2-amino-3-(3-oxoprop-1-enyl)but-2-enedioate + H+  (cytosol)
   Genes: Serratia_liquefaciens_FDAARGOS_125__.RAST.CDS.1359

2. Quinolinate Synthase (Eukaryotic)
   cis,cis-2-amino-3-(3-oxoprop-1-enyl)but-2-enedioate => H2O + H+ + quinolinate(2-)  (cytosol)
   Genes: Serratia_liquefaciens_FDAARGOS_125__.RAST.CDS.1359

3. Acetyl Coenzyme A C-Acetyltransferase, EC 2.3.1.9
   2 Acetyl-CoA <=> Acetoacetyl-CoA + CoA  (cytosol)
   Genes: (Serratia_liquefaciens_FDAARGOS_125__.RAST.CDS.2253 or Serratia_liquefaciens_FDAARGOS_125__.RAST.CDS.4029) or (Serratia_liquefaciens_FDAARGOS_125__.RAST.CDS.4350 or Serratia_liquefaciens_FDAARGOS_125__.RAST.CDS.4029 or Serratia_liquefaciens_FDAARGOS_125__.RAST.CDS.689 or Serratia_liquefaciens_FDAARGOS_125__.RAST.CDS.2253)

4. anthranilate synthase, EC 4.1.3.27
   chorismate + L-glutamine => anthranilate + L-glutamate + H+ + Pyruvate  (cytosol)
   Genes: Serratia_liquefaciens_FDAARGOS_125__.RAST.CDS.4808 and Serratia_liquefaciens_FDAARGOS_125__.RAST.CDS.4809

5. anthranilate phosphoribosyltransferase, EC 2.4.2.18
   anthranilate + 5-Phospho-alpha-D-ribose 1-diphosphate => Diphosphate + N-(5-Phospho-D-ribosyl)anthranilate  (cytosol)
   Genes: Serratia_liquefaciens_FDAARGOS_125__.RAST.CDS.4807

6. phosphoribosylanthranilate isomerase, EC 5.3.1.24
   N-(5-Phospho-D-ribosyl)anthranilate <=> 1-(2-Carboxyphenylamino)-1-deoxy-D-ribulose 5-phosphate  (cytosol)
   Genes: Serratia_liquefaciens_FDAARGOS_125__.RAST.CDS.4806

7. indole-3-glycerol-phosphate synthase, EC 4.1.1.48
   1-(2-Carboxyphenylamino)-1-deoxy-D-ribulose 5-phosphate + H+ => C-(3-Indolyl)-glycerol 3-phosphate + CO2 + H2O  (cytosol)
   Genes: Serratia_liquefaciens_FDAARGOS_125__.RAST.CDS.4806

8. tryptophan synthase (indoleglycerol phosphate), EC 4.2.1.20
   C-(3-Indolyl)-glycerol 3-phosphate + L-serine => Glyceraldehyde 3-phosphate + H2O + L-tryptophan  (cytosol)
   Genes: Serratia_liquefaciens_FDAARGOS_125__.RAST.CDS.4805 and Serratia_liquefaciens_FDAARGOS_125__.RAST.CDS.4804

9. (1S,2R)-1-C-(indol-3-yl)glycerol 3-phosphate, EC 4.2.1.20
   C-(3-Indolyl)-glycerol 3-phosphate <=> Glyceraldehyde 3-phosphate + Indole  (cytosol)
   Genes: Serratia_liquefaciens_FDAARGOS_125__.RAST.CDS.4804 and Serratia_liquefaciens_FDAARGOS_125__.RAST.CDS.4805

10. tryptophan synthase (indole), EC 4.2.1.122, 4.2.1.20
   Indole + L-serine => H2O + L-tryptophan  (cytosol)
   Genes: Serratia_liquefaciens_FDAARGOS_125__.RAST.CDS.4805 and Serratia_liquefaciens_FDAARGOS_125__.RAST.CDS.4804

11. L-Tryptophan Decarboxy-Lyase, EC 4.1.1.28
   H+ + L-tryptophan => CO2 + Tryptamine  (cytosol)
   Genes: Serratia_liquefaciens_FDAARGOS_125__.RAST.CDS.4382

12. L-Tryptophan:Oxygen 2, 3-Oxidoreductase (Decyclizing), EC 1.13.11.11, 1.13.11.52
   O2 + L-tryptophan => N-formyl-L-kynurenine  (cytosol)
   Genes: Serratia_liquefaciens_FDAARGOS_125__.RAST.CDS.4410

13. anthranilate synthase 2, EC 4.1.3.27
   chorismate + Ammonium => anthranilate + H2O + H+ + Pyruvate  (cytosol)
   Genes: Serratia_liquefaciens_FDAARGOS_125__.RAST.CDS.4808 and Serratia_liquefaciens_FDAARGOS_125__.RAST.CDS.4809